A KEGG organism pathway
Organism: Streptomyces solicathayae (Prokaryotes > Bacteria > Actinomycetota > Streptomyces)
Derived from the reference map by orthology, which does not show that the pathway is active here.
Only part of this genome's gene assignments is listed here.

[Reactions]
- 5-Aminopentanamide => 5-Aminopentanoate. 5-Aminopentanamide + H2O <=> 5-Aminopentanoate + Ammonia (R02273, EC 3.5.1.30). Catalysed by 5-aminopentanamidase: R2D22_30840.
- 5-Aminopentanoate <=> 5-Oxopentanoate. 5-Aminopentanoate + 2-Oxoglutarate <=> 5-Oxopentanoate + L-Glutamate (R02274, EC 2.6.1.48). Catalysed by 4-aminobutyrate aminotransferase / (S)-3-amino-2-methylpropionate transaminase / 5-aminovalerate transaminase: gabT (R2D22_10410).
- (S)-2-Hydroxyglutarate => 2-Oxoglutarate. (S)-2-Hydroxyglutarate + Quinone <=> 2-Oxoglutarate + Hydroquinone (R12217, EC 1.1.5.13). Catalysed by (S)-2-hydroxyglutarate dehydrogenase: lhgO (R2D22_19645).
- Acetoacetyl-CoA => Acetyl-CoA. 2 Acetyl-CoA <=> CoA + Acetoacetyl-CoA (R00238, EC 2.3.1.9). Catalysed by acetyl-CoA C-acetyltransferase: R2D22_34510.
- Enzyme N6-(dihydrolipoyl)lysine => Enzyme N6-(lipoyl)lysine. Enzyme N6-(dihydrolipoyl)lysine + NAD+ <=> Enzyme N6-(lipoyl)lysine + NADH + H+ (R07618, EC 1.8.1.4). Catalysed by dihydrolipoyl dehydrogenase: lpdA (R2D22_18810), lpdA (R2D22_26780).
- 4-Trimethylammoniobutanal => 4-Trimethylammoniobutanoate. 4-Trimethylammoniobutanal + NAD+ + H2O <=> 4-Trimethylammoniobutanoate + NADH + H+ (R03283, EC 1.2.1.3). Catalysed by aldehyde dehydrogenase (NAD+): R2D22_16720.

Name of this pathway: Lysine degradation - Streptomyces solicathayae
KEGG pathway ssli00310
Class: Metabolism > Amino acid metabolism
